Nucleotide Salvage Pathway in Legionella nautarum ATCC 49506
Subsystem of EMBL GEMs Legionella nautarum ATCC 49506, a genome-scale metabolic model of Legionella nautarum ATCC 49506. It holds 85 reactions and 51 genes.
The model file names no subsystems; reactions are grouped by the subsystem or pathway that their identifiers have in BiGG, VMH, KEGG or MetaCyc, so a group may be only a fragment of its pathway.

1. Adenylate kinase (ADK1), EC 2.7.4.3
   AMP + ATP <=> 2 ADP  (cytosol)
   Genes: WP_058504212.1

2. Adentylate kinase (GTP) (ADK3), EC 2.7.4.4
   AMP + GTP <=> ADP + GDP  (cytosol)
   Genes: WP_058504212.1

3. ADPribose diphosphatase (ADPRDP), EC 3.6.1.13
   ADPribose + H2O => AMP + 2 H+ + Alpha-D-Ribose 5-phosphate  (cytosol)
   Genes: WP_058503505.1 or WP_058504595.1 or WP_058505217.1

4. Ap4A synthetase (AP4AS), EC 2.7.7
   2 ATP + H+ => P1,P4-Bis(5'-adenosyl) tetraphosphate + Diphosphate  (cytosol)
   Genes: WP_058503246.1

5. Ap4A hydrolase (AP4AH), EC 3.6.1.41
   P1,P4-Bis(5'-adenosyl) tetraphosphate + H2O => 2 ADP + 2 H+  (cytosol)
   Genes: WP_058504410.1

6. ATP amine hydrolysis (spontaneous) (ATPHs), EC 3.5.4.18
   ATP + H+ + H2O => ITP + Ammonium  (cytosol)
   Genes: none (spontaneous)

7. Adentylate kinase (ITP) (ADK4)
   AMP + ITP <=> ADP + IDP  (cytosol)
   Genes: WP_058504212.1

8. Nucleoside-triphosphatase (ITP) (NTP10), EC 3.6.1.5
   H2O + ITP => H+ + IDP + Phosphate  (cytosol)
   Genes: WP_058505900.1

9. Nucleoside triphosphate pyrophosphorylase (itp) (NTPP9), EC 3.6.1.8
   H2O + ITP => H+ + IMP + Diphosphate  (cytosol)
   Genes: WP_058504980.1 or WP_058505549.1

10. 5'-nucleotidase (IMP) (NTD11), EC 3.1.3.5
   H2O + IMP => Inosine + Phosphate  (cytosol)
   Genes: WP_058503144.1 or WP_058504733.1

11. Purine-nucleoside phosphorylase (Inosine) (PUNP5), EC 2.4.2.15
   Inosine + Phosphate <=> Hypoxanthine + Alpha-D-Ribose 1-phosphate  (cytosol)
   Genes: WP_058504229.1

12. Hypoxanthine phosphoribosyltransferase (Hypoxanthine) (HXPRT), EC 2.4.2.8
   Hypoxanthine + 5-Phospho-alpha-D-ribose 1-diphosphate => IMP + Diphosphate  (cytosol)
   Genes: WP_058504612.1

13. Purine-nucleoside phosphorylase (Deoxyinosine) (PUNP6), EC 2.4.2.4
   Deoxyinosine + Phosphate <=> 2-Deoxy-D-ribose 1-phosphate + Hypoxanthine  (cytosol)
   Genes: WP_058504229.1

14. Deoxyuridine phosphorylase (DURIPP), EC 2.4.2.4
   Deoxyuridine + Phosphate <=> 2-Deoxy-D-ribose 1-phosphate + Uracil  (cytosol)
   Genes: WP_058504960.1 or WP_058505365.1

15. Purine-nucleoside phosphorylase (Deoxyadenosine) (PUNP2), EC 2.4.2.1
   Deoxyadenosine + Phosphate <=> 2-Deoxy-D-ribose 1-phosphate + Adenine  (cytosol)
   Genes: WP_058504229.1 or WP_058505365.1

16. Purine-nucleoside phosphorylase (Deoxyguanosine) (PUNP4), EC 2.4.2.4
   Deoxyguanosine + Phosphate <=> 2-Deoxy-D-ribose 1-phosphate + Guanine  (cytosol)
   Genes: WP_058504229.1

17. Thymidine phosphorylase (TMDPP), EC 2.4.2.4
   Phosphate + Thymidine <=> 2-Deoxy-D-ribose 1-phosphate + Thymine  (cytosol)
   Genes: WP_058504960.1

18. Guanine deaminase (GUAD), EC 3.5.4.3
   Guanine + H+ + H2O => Ammonium + Xanthine  (cytosol)
   Genes: WP_058504053.1 or WP_058505597.1

19. Purine-nucleoside phosphorylase (Xanthosine) (PUNP7), EC 2.4.2.1
   Phosphate + Xanthosine <=> Alpha-D-Ribose 1-phosphate + Xanthine  (cytosol)
   Genes: WP_058504229.1

20. Purine-nucleoside phosphorylase (Adenosine) (PUNP1), EC 2.4.2.1
   Adenosine + Phosphate <=> Adenine + Alpha-D-Ribose 1-phosphate  (cytosol)
   Genes: WP_058504229.1 or WP_058505365.1

21. Adenine deaminase (ADD), EC 3.5.4.2
   Adenine + H+ + H2O => Hypoxanthine + Ammonium  (cytosol)
   Genes: WP_058505974.1

22. Purine-nucleoside phosphorylase (Guanosine) (PUNP3), EC 2.4.2.15
   Guanosine + Phosphate <=> Guanine + Alpha-D-Ribose 1-phosphate  (cytosol)
   Genes: WP_058504229.1

23. Guanine phosphoribosyltransferase (GUAPRT), EC 2.4.2.8
   Guanine + 5-Phospho-alpha-D-ribose 1-diphosphate => GMP + Diphosphate  (cytosol)
   Genes: WP_058504612.1

24. Guanylate kinase (GMP:ATP) (GK1), EC 2.7.4.8
   ATP + GMP <=> ADP + GDP  (cytosol)
   Genes: WP_058505629.1

25. 5'-nucleotidase (GMP) (NTD9), EC 3.1.3.5
   GMP + H2O => Guanosine + Phosphate  (cytosol)
   Genes: WP_058504733.1

26. Uracil phosphoribosyltransferase (UPPRT), EC 2.4.2.9
   5-Phospho-alpha-D-ribose 1-diphosphate + Uracil => Diphosphate + UMP  (cytosol)
   Genes: WP_058505244.1

27. 5'-nucleotidase (UMP) (NTD2), EC 3.1.3.5
   H2O + UMP => Phosphate + Uridine  (cytosol)
   Genes: WP_058503144.1 or WP_058504733.1

28. Uridine kinase  ATPUridine (URIK1), EC 2.7.1.48
   ATP + Uridine => ADP + H+ + UMP  (cytosol)
   Genes: WP_058505457.1

29. UMP kinase (UMPK), EC 2.7.4.4
   ATP + UMP <=> ADP + UDP  (cytosol)
   Genes: WP_058504147.1 or WP_058504220.1

30. Uridine kinase (GTP:Uridine) (URIK2), EC 2.7.1.48
   GTP + Uridine => GDP + H+ + UMP  (cytosol)
   Genes: WP_058505457.1 or WP_058505608.1

31. Cytosine deaminase (CSND), EC 3.5.4.1
   Cytosine + H+ + H2O => Ammonium + Uracil  (cytosol)
   Genes: WP_058504140.1

32. Cytidylate kinase (CMP) (CYTK1), EC 2.7.4.25
   ATP + CMP <=> ADP + CDP  (cytosol)
   Genes: WP_058504220.1

33. Nucleoside-diphosphate kinase (ATP:CDP) (NDPK3), EC 2.7.4.6
   ATP + CDP <=> ADP + CTP  (cytosol)
   Genes: WP_058504212.1 or WP_058504643.1

34. Nucleoside-triphosphatase (CTP) (NTP5), EC 3.6.1.5
   CTP + H2O => CDP + H+ + Phosphate  (cytosol)
   Genes: WP_058504037.1 or WP_058505900.1

35. Ribonucleoside-diphosphate reductase (CDP) (RNDR3), EC 1.17.4.1
   CDP + Reduced thioredoxin => DCDP + H2O + Oxidized thioredoxin  (cytosol)
   Genes: WP_058504437.1 or (WP_058503243.1 and WP_058503244.1)

36. Cytidylate kinase (dCMP) (CYTK2), EC 2.7.4.25
   ATP + DCMP <=> ADP + DCDP  (cytosol)
   Genes: WP_058504220.1

37. Nucleoside-diphosphate kinase (ATP:dCDP) (NDPK7), EC 2.7.4.6
   ATP + DCDP <=> ADP + DCTP  (cytosol)
   Genes: WP_058504212.1 or WP_058504643.1

38. DCTP deaminase (DCTPD), EC 3.5.4.13
   DCTP + H+ + H2O => DUTP + Ammonium  (cytosol)
   Genes: WP_058503665.1

39. DUTP diphosphatase (DUTPDP), EC 3.6.1.23
   DUTP + H2O => DUMP + H+ + Diphosphate  (cytosol)
   Genes: WP_058504984.1 or WP_058505549.1

40. 5'-nucleotidase (dUMP) (NTD1), EC 3.1.3.89
   DUMP + H2O => Deoxyuridine + Phosphate  (cytosol)
   Genes: WP_058503144.1 or WP_058504733.1

41. Thymidylate synthase (TMDS), EC 2.1.1.45
   DUMP + 5,10-Methylenetetrahydrofolate => 7,8-Dihydrofolate + DTMP  (cytosol)
   Genes: WP_058504593.1

42. DTMP kinase (DTMPK), EC 2.7.4.9
   ATP + DTMP <=> ADP + DTDP  (cytosol)
   Genes: WP_058504284.1

43. Nucleoside-diphosphate kinase (ATP:dTDP) (NDPK4), EC 2.7.4.6
   ATP + DTDP <=> ADP + DTTP  (cytosol)
   Genes: WP_058504212.1 or WP_058504643.1

44. Nucleoside triphosphate pyrophosphorylase (dttp) (NTPP7), EC 3.6.1.19
   DTTP + H2O => DTMP + H+ + Diphosphate  (cytosol)
   Genes: WP_058505549.1

45. 5'-nucleotidase (dTMP) (NTD5), EC 3.1.3.89
   DTMP + H2O => Phosphate + Thymidine  (cytosol)
   Genes: WP_058503144.1 or WP_058504733.1

46. Uridylate kinase (dUMP) (URIDK2r), EC 2.7.4.9
   ATP + DUMP <=> ADP + DUDP  (cytosol)
   Genes: WP_058504147.1

47. Nucleoside-diphosphate kinase (ATP:dUDP) (NDPK6), EC 2.7.4.6
   ATP + DUDP <=> ADP + DUTP  (cytosol)
   Genes: WP_058504212.1 or WP_058504643.1

48. Nucleoside triphosphate pyrophosphorylase (dctp) (NTPP3), EC 3.6.1.65
   DCTP + H2O => DCMP + H+ + Diphosphate  (cytosol)
   Genes: WP_058505549.1

49. 5'-nucleotidase (dCMP) (NTD3), EC 3.1.3.89
   DCMP + H2O => Deoxycytidine + Phosphate  (cytosol)
   Genes: WP_058503144.1 or WP_058504733.1

50. Deoxycytidine deaminase (DCYTD), EC 3.5.4.5
   Deoxycytidine + H+ + H2O => Deoxyuridine + Ammonium  (cytosol)
   Genes: WP_058504230.1

51. Nucleoside triphosphate pyrophosphorylase (ctp) (NTPP4), EC 3.6.1.8
   CTP + H2O => CMP + H+ + Diphosphate  (cytosol)
   Genes: WP_058505549.1

52. Diguanylate cyclase (DGUNC)
   2 GTP => 2 Diphosphate + Cyclic diguanosine monophosphate  (cytosol)
   Genes: WP_058503227.1 or WP_058503353.1 or WP_058503518.1 or WP_058503892.1 or WP_058504799.1 or WP_058505420.1 or WP_058505665.1 or WP_058505801.1 or WP_058505978.1 or WP_083503818.1

53. GTP amine hydrolysis (spontaneous) (GTPHs)
   GTP + H+ + H2O => Ammonium + XTP  (cytosol)
   Genes: none (spontaneous)

54. Nucleoside triphosphate pyrophosphorylase (xtp) (NTPP11), EC 3.6.1.66
   H2O + XTP => H+ + Diphosphate + Xanthosine 5'-phosphate  (cytosol)
   Genes: WP_058504980.1

55. 5'-nucleotidase (XMP) (NTD10), EC 3.1.3.5
   H2O + Xanthosine 5'-phosphate => Phosphate + Xanthosine  (cytosol)
   Genes: WP_058503144.1 or WP_058504733.1

56. Linear diguanylate phosphodiesterase (LDGUNPD)
   H2O + 5-Phosphoguanylyl(3->5)guanosine => 2 GMP + H+  (cytosol)

57. Nucleoside-diphosphate kinase (ATP:GDP) (NDPK1), EC 2.7.4.6
   ATP + GDP <=> ADP + GTP  (cytosol)
   Genes: WP_058504212.1 or WP_058504643.1

58. Nucleoside-diphosphate kinase (ATP:UDP) (NDPK2), EC 2.7.4.6
   ATP + UDP <=> ADP + UTP  (cytosol)
   Genes: WP_058504212.1 or WP_058504643.1

59. Nucleoside triphosphate pyrophosphorylase (utp) (NTPP8), EC 3.6.1.8
   H2O + UTP => H+ + Diphosphate + UMP  (cytosol)
   Genes: WP_058505549.1

60. Nicotinate-nucleotide adenylyltransferase (NNATr), EC 2.7.7.18
   ATP + H+ + Nicotinate D-ribonucleotide <=> Deamino-NAD+ + Diphosphate  (cytosol)
   Genes: WP_058504373.1

61. 5'-nucleotidase (CMP) (NTD4), EC 3.1.3.91
   CMP + H2O => Cytidine + Phosphate  (cytosol)
   Genes: WP_058503144.1 or WP_058504733.1

62. Cytidine deaminase (CYTD), EC 3.5.4.5
   Cytidine + H+ + H2O => Ammonium + Uridine  (cytosol)
   Genes: WP_058504230.1

63. Cytidine kinase (GTP) (CYTDK2), EC 2.7.1.48
   Cytidine + GTP => CMP + GDP + H+  (cytosol)
   Genes: WP_058505457.1 or WP_058505608.1

64. 5'-nucleotidase (AMP) (NTD7), EC 3.1.3.5
   AMP + H2O => Adenosine + Phosphate  (cytosol)
   Genes: WP_058503144.1 or WP_058504733.1

65. Adenosine deaminase (ADA), EC 3.5.4.4
   Adenosine + H+ + H2O => Inosine + Ammonium  (cytosol)
   Genes: WP_058503467.1 or WP_058505974.1

66. Adenosine kinase (ADNK1), EC 2.7.1.74
   Adenosine + ATP => ADP + AMP + H+  (cytosol)
   Genes: WP_058504212.1 or WP_065240261.1

67. Nucleoside-triphosphatase (GTP) (NTP3), EC 3.6.5.6
   GTP + H2O => GDP + H+ + Phosphate  (cytosol)
   Genes: WP_058504037.1 or WP_058505900.1

68. Nucleoside triphosphate pyrophosphorylase (gtp) (NTPP2), EC 3.6.1.8
   GTP + H2O => GMP + H+ + Diphosphate  (cytosol)
   Genes: WP_058505549.1 or WP_065240252.1

69. Nucleoside triphosphate pyrophosphorylase (atp) (NTPP6), EC 3.6.1.8
   ATP + H2O => AMP + H+ + Diphosphate  (cytosol)
   Genes: WP_058505549.1

70. Ribonucleoside-diphosphate reductase (ADP) (RNDR1), EC 1.17.4.1
   ADP + Reduced thioredoxin => DADP + H2O + Oxidized thioredoxin  (cytosol)
   Genes: WP_058504437.1 or (WP_058503243.1 and WP_058503244.1)

71. Deoxyadenylate kinase (DADK), EC 2.7.4.3
   ATP + DAMP <=> ADP + DADP  (cytosol)
   Genes: WP_058504212.1 or WP_058505901.1

72. Nucleoside-diphosphate kinase (ATP:dADP) (NDPK8), EC 2.7.4.6
   ATP + DADP <=> ADP + DATP  (cytosol)
   Genes: WP_058504212.1 or WP_058504643.1

73. DATP amine hydrolysis (spontaneous) (DATPHs)
   DATP + H+ + H2O => DITP + Ammonium  (cytosol)
   Genes: none (spontaneous)

74. Nucleoside triphosphate pyrophosphorylase (ditp) (NTPP10), EC 3.6.1.66
   DITP + H2O => DIMP + H+ + Diphosphate  (cytosol)
   Genes: WP_058504980.1 or WP_058505549.1

75. 5'-nucleotidase (dIMP) (NTD12)
   DIMP + H2O => Deoxyinosine + Phosphate  (cytosol)
   Genes: WP_058504733.1

76. Nucleoside triphosphate pyrophosphorylase (datp) (NTPP5), EC 3.6.1.19
   DATP + H2O => DAMP + H+ + Diphosphate  (cytosol)
   Genes: WP_058505549.1

77. 5'-nucleotidase (dAMP) (NTD6), EC 3.1.3.89
   DAMP + H2O => Deoxyadenosine + Phosphate  (cytosol)
   Genes: WP_058503144.1 or WP_058504733.1

78. Deoxyadenosine deaminase (DADA), EC 3.5.4.4
   Deoxyadenosine + H+ + H2O => Deoxyinosine + Ammonium  (cytosol)
   Genes: WP_058503467.1 or WP_058505974.1

79. Ribonucleoside-diphosphate reductase (GDP) (RNDR2), EC 1.17.4.1
   GDP + Reduced thioredoxin => DGDP + H2O + Oxidized thioredoxin  (cytosol)
   Genes: WP_058504437.1 or (WP_058503243.1 and WP_058503244.1)

80. Deoxyguanylate kinase (dGMP:ATP) (DGK1), EC 2.7.4.8
   ATP + DGMP <=> ADP + DGDP  (cytosol)
   Genes: WP_058505629.1

81. Nucleoside-diphosphate kinase (ATP:dGDP) (NDPK5), EC 2.7.4.6
   ATP + DGDP <=> ADP + DGTP  (cytosol)
   Genes: WP_058504212.1 or WP_058504643.1

82. Nucleoside triphosphate pyrophosphorylase (dgtp) (NTPP1), EC 3.6.1.19
   DGTP + H2O => DGMP + H+ + Diphosphate  (cytosol)
   Genes: WP_058505549.1 or WP_065240252.1

83. 5'-nucleotidase (dGMP) (NTD8), EC 3.1.3.89
   DGMP + H2O => Deoxyguanosine + Phosphate  (cytosol)
   Genes: WP_058503144.1 or WP_058504733.1

84. Nucleoside triphosphate tripolyhydrolase (NTPTP1), EC 3.1.5.1
   DGTP + H2O => Deoxyguanosine + Inorganic triphosphate  (cytosol)
   Genes: WP_058503830.1

85. Ribonucleoside-diphosphate reductase (UDP) (RNDR4), EC 1.17.4.1
   Reduced thioredoxin + UDP => DUDP + H2O + Oxidized thioredoxin  (cytosol)
   Genes: WP_058504437.1 or (WP_058503243.1 and WP_058503244.1)

Genes: WP_058503467.1, WP_058505974.1, WP_058504212.1, WP_065240261.1, WP_058503505.1, WP_058504595.1, WP_058505217.1, WP_058504410.1, WP_058503246.1, WP_058504140.1, WP_058504230.1, WP_058505457.1, WP_058505608.1, WP_058504220.1, WP_058505901.1, WP_058503665.1, WP_058505629.1, WP_058503227.1, WP_058503353.1, WP_058503518.1, WP_058503892.1, WP_058504799.1, WP_058505420.1, WP_058505665.1, WP_058505801.1, WP_058505978.1, WP_083503818.1, WP_058504284.1, WP_058504960.1, WP_058505365.1, WP_058504984.1, WP_058505549.1, WP_058504053.1, WP_058505597.1, WP_058504612.1, WP_058504643.1, WP_058504373.1, WP_058503144.1, WP_058504733.1, WP_058505900.1, WP_058504037.1, WP_065240252.1, WP_058504980.1, WP_058503830.1, WP_058504229.1, WP_058504437.1, WP_058503243.1, WP_058503244.1, WP_058504593.1, WP_058504147.1, WP_058505244.1